Alanine and Aspartate Metabolism in Pseudoalteromonas denitrificans DSM 6059
Subsystem of EMBL GEMs Pseudoalteromonas denitrificans DSM 6059, a genome-scale metabolic model of Pseudoalteromonas denitrificans DSM 6059. It holds 10 reactions and 12 genes.
The model file names no subsystems; reactions are grouped by the subsystem or pathway that their identifiers have in BiGG, VMH, KEGG or MetaCyc, so a group may be only a fragment of its pathway.

- L-Alanine <-> D-Alanine in the cytosol. Alanine racemase (EC 5.1.1.1), encoded by WP_091987024.1.
- D-Alanine + FAD + H2O -> FADH2 + Ammonium + Pyruvate in the cytosol. D-Amino acid dehydrogenase (EC 1.4.99.1), encoded by WP_091985052.1.
- L-Alanine + Oxaloacetate <-> L-Aspartate + Pyruvate in the cytosol. E L-alanine-alpha-keto acid aminotransferase (EC 2.6.1.12), encoded by WP_091980688.1.
- L-Aspartate + ATP + L-Glutamine + H2O -> AMP + L-Asparagine + L-Glutamate + H+ + Diphosphate in the cytosol. Asparagine synthase (glutamine-hydrolysing) (EC 6.3.5.4), encoded by WP_091978780.1 or WP_091987226.1.
- L-Asparagine + H2O -> L-Aspartate + Ammonium in the cytosol. L-asparaginase (EC 3.5.1.38), encoded by WP_091986390.1 or WP_091991614.1.
- L-Aspartate + ATP + Ammonium -> AMP + L-Asparagine + H+ + Diphosphate in the cytosol. Asparagine synthetase (EC 6.3.1.1), encoded by WP_091986631.1.
- L-Aspartate -> Fumarate + Ammonium in the cytosol. L-aspartase (EC 4.3.1.1), encoded by WP_091987919.1.
- 2-Oxoglutarate + L-Aspartate <-> L-Glutamate + Oxaloacetate in the cytosol. Aspartate transaminase (EC 2.6.1.1), encoded by WP_091984782.1 or WP_091989424.1.
- 4-Phospho-L-aspartate + H+ + NADPH -> L-Aspartate 4-semialdehyde + NADP+ + Phosphate in the cytosol. Aspartate semialdehyde dehydrogenase  irreversible (EC 1.2.1.11), encoded by WP_091980864.1.
- L-Asparagine + H2O -> L-Aspartate + Ammonium in the periplasm. L-asparaginase (EC 3.5.1.38), encoded by WP_091986390.1.